A KEGG organism pathway
Organism: Campylobacter showae (Prokaryotes > Bacteria > Campylobacterota > Campylobacter)
The steps and any description are KEGG's general ones. This genome's genes are matched to them by orthology.

## Reactions
- L-Methionine => S-Adenosyl-L-methionine. Orthophosphate + Diphosphate + S-Adenosyl-L-methionine <=> ATP + L-Methionine + H2O (R00177, EC 2.5.1.6). Catalysed by S-adenosylmethionine synthetase: metK (CSHOW_1293).
- 3-Dehydroshikimate => 3,5-Dehydroshikimate. 3-Dehydroshikimate + NADP+ <=> 3,5-Dehydroshikimate + NADPH + H+ (R12885, EC 1.1.1.25). Catalysed by shikimate dehydrogenase: aroE (CSHOW_0537).

## Compounds on the reference map, across all species
S-Adenosyl-L-methionine; Acetyl-CoA; Oxaloacetate; L-Aspartate; L-Methionine; Phosphoenolpyruvate; L-Tryptophan; L-Phenylalanine; L-Tyrosine; Malonyl-CoA; Anthranilate; Agmatine; p-Coumaroyl-CoA; Chorismate; Prephenate; Caffeoyl-CoA; Geranylgeranyl diphosphate; Feruloyl-CoA; trans-Cinnamate; trans,trans-Farnesyl diphosphate; Indole; Shikimate; Coniferyl alcohol; Squalene; Bergaptol; Xanthotoxol; (S)-2,3-Epoxysqualene; 1-O-Galloyl-beta-D-glucose; 3-(2-Hydroxyphenyl)propanoate; Gallate; Scopolin; Bergapten; Scopoletin; trans-2-Hydroxycinnamate; Xanthotoxin; Isopimpinellin; Dihydrocoumarin; 3-Dehydroshikimate; 5-Hydroxyxanthotoxin; Indoleglycerol phosphate; p-Coumaroylagmatine; Pentagalloylglucose; DIMBOA-glucoside; trans-beta-D-Glucosyl-2-hydroxycinnamate; Nicotianamine; (+)-Pinoresinol; cis-2-Hydroxycinnamate; cis-beta-D-Glucosyl-2-hydroxycinnamate; Coumarin; Zeaxanthin; Dronabinol; Cannabidiol; Gramine; Hordatine A; Hordatine B; Crocetin; Crocin; beta-Amyrin; Echinocystic acid; Ginsenoside Rg1; Quillaic acid; Angelicin; Esculetin; Fraxetin; Marmesin; Psoralen; Scoparone; Umbelliferone; Deoxypodophyllotoxin; Dihydroanhydropodorhizol; Lariciresinol; Matairesinol; Cannabidiolic acid; Podophyllotoxin; 3-Hydroxyindolin-2-one; Indolin-2-one; 2'-Deoxymugineic acid; 3''-Deamino-3''-oxonicotianamine; Mugineic acid; 3-Epihydroxymugineic acid; 3-Epihydroxy-2'-deoxymugineic acid; HBOA; DIBOA; DIBOA-glucoside; Picrocrocin; Safranal; Oleanolic acid; trans-Crocetin (beta-D-glucosyl) (beta-D-gentibiosyl) ester; TRIBOA-glucoside; Isoscopoletin; Osthenol; Demethylsuberosin; Secoisolariciresinol; Feruloylagmatine; (+)-Columbianetin; Crocetin dialdehyde; (3S)-3-Hydroxycyclocitral; Dammarenediol-II; beta-D-Glucosyl crocetin; Bis(beta-D-glucosyl) crocetin; beta-D-Gentiobiosyl crocetin; Cannabigerolate; 3,5,7-Trioxododecanoyl-CoA; 2,4-Dihydroxy-6-pentylbenzoate; (-)-Lariciresinol; (-)-Pinoresinol; (+)-Secoisolariciresinol; Ginsenoside Rb1; Protopanaxadiol; Protopanaxatriol; Ginsenoside Rd; Ginsenoside Rg3; Ginsenoside F2; Ginsenoside F1; beta-Citraurin; Bursehernin; (-)-5'-Demethylyatein; Pluviatolide; 6-Hydroxyferuloyl-CoA; 3-(Aminomethyl)indole; (1H-Indol-3-yl)-N-methylmethanamine; Delta9-Tetrahydrocannabinolate; Sideretin; 2,4-Dihydroxycinnamoyl-CoA; Ginsenoside C-K; (20S)-Ginsenoside Rh2; Ginsenoside Rh1; Bergamottin; Epoxybergamottin; 6',7'-Dihydroxybergamottin; 3,5-Dehydroshikimate; 5,8-Dihydroxypsoralen; 8-Hydroxybergapten; 6,7,8-Trihydroxycoumarin; Quillaic acid 3-O-beta-D-glucuronide; Quillaic acid 3-O-beta-D-galactosyl-1,2-beta-D-glucuronide; Quillaic acid 3-O-beta-D-xylosyl-1,3-(beta-D-galactosyl-1,2)-beta-D-glucuronide; Quillaic acid 3-O-alpha-L-rhamnosyl-1,3-(beta-D-galactosyl-1,2)-beta-D-glucuronide; Quillaic acid 3-O-beta-D-xylosyl-1,3-(beta-D-galactosyl-1,2)-beta-D-glucuronide-28-O-beta-D-fucoside; Quillaic acid 3-O-alpha-L-rhamnosyl-1,3-(beta-D-galactosyl-1,2)-beta-D-glucuronide-28-O-beta-D-fucoside; Quillaic acid 3-O-beta-D-xylosyl-1,3-(beta-D-galactosyl-1,2)-beta-D-glucuronide-28-O-alpha-L-rhamnosyl-1,2-beta-D-fucoside; Quillaic acid 3-O-alpha-L-rhamnosyl-1,3-(beta-D-galactosyl-1,2)-beta-D-glucuronide-28-O-alpha-L-rhamnosyl-1,2-beta-D-fucoside; Quillaic acid 3-O-beta-D-xylosyl-1,3-(beta-D-galactosyl-1,2)-beta-D-glucuronide-28-O-beta-D-xylosyl-1,4-alpha-L-rhamnosyl-1,2-beta-D-fucoside; Quillaic acid 3-O-alpha-L-rhamnosyl-1,3-(beta-D-galactosyl-1,2)-beta-D-glucuronide-28-O-beta-D-xylosyl-1,4-alpha-L-rhamnosyl-1,2-beta-D-fucoside; Quillaic acid 3-O-beta-D-xylosyl-1,3-(beta-D-galactosyl-1,2)-beta-D-glucuronide-28-O-beta-D-xylosyl-1,3-beta-D-xylosyl-1,4-alpha-L-rhamnosyl-1,2-beta-D-fucoside; Quillaic acid 3-O-alpha-L-rhamnosyl-1,3-(beta-D-galactosyl-1,2)-beta-D-glucuronide-28-O-beta-D-xylosyl-1,3-beta-D-xylosyl-1,4-alpha-L-rhamnosyl-1,2-beta-D-fucoside; Quillaic acid 3-O-beta-D-xylosyl-1,3-(beta-D-galactosyl-1,2)-beta-D-glucuronide-28-O-beta-D-apiosyl-1,3-beta-D-xylosyl-1,4-alpha-L-rhamnosyl-1,2-beta-D-fucoside; Quillaic acid 3-O-alpha-L-rhamnosyl-1,3-(beta-D-galactosyl-1,2)-beta-D-glucuronide-28-O-beta-D-apiosyl-1,3-beta-D-xylosyl-1,4-alpha-L-rhamnosyl-1,2-beta-D-fucoside; Quillaic acid 3-O-beta-D-xylosyl-1,3-(beta-D-galactosyl-1,2)-beta-D-glucuronide 28-O-beta-D-apiosyl-1,3-beta-D-xylosyl-1,4-(beta-D-glucosyl-1,3)-alpha-L-rhamnosyl-1,2-(alpha-L-rhamnosyl-1,3)-4-O-acetyl-beta-D-fucoside

The pathway described above: Biosynthesis of various plant secondary metabolites - Campylobacter showae
KEGG pathway csho00999
Class: Metabolism > Biosynthesis of other secondary metabolites

## Related pathways
- Glycolysis / Gluconeogenesis; Citrate cycle (TCA cycle); Cysteine and methionine metabolism; Phenylalanine, tyrosine and tryptophan biosynthesis; Terpenoid backbone biosynthesis
